A KEGG organism pathway
Organism: Pedobacter steynii (Prokaryotes > Bacteria > Bacteroidota > Pedobacter)
Genes are placed on KEGG's reference pathway by orthology. The organism may not use every step.

[Reaction sequence 1]
1) Chorismate => 3-[(1-Carboxyvinyl)oxy]benzoate. Chorismate <=> 3-[(1-Carboxyvinyl)oxy]benzoate + H2O (R10666, EC 4.2.1.151). Catalysed by chorismate dehydratase: BFS30_26490.
2) 3-[(1-Carboxyvinyl)oxy]benzoate => 6-Amino-6-deoxyfutalosine. S-Adenosyl-L-methionine + 3-[(1-Carboxyvinyl)oxy]benzoate + H2O <=> 6-Amino-6-deoxyfutalosine + L-Methionine + HCO3- (R10667, EC 2.5.1.120). Catalysed by aminodeoxyfutalosine synthase: BFS30_26500.
3) 6-Amino-6-deoxyfutalosine => Futalosine. 6-Amino-6-deoxyfutalosine + H2O <=> Futalosine + Ammonia (R10695, EC 3.5.4.40). Catalysed by aminodeoxyfutalosine deaminase: BFS30_07045.
4) Futalosine => Dehypoxanthine futalosine. Futalosine + H2O <=> Dehypoxanthine futalosine + Hypoxanthine (R08587, EC 3.2.2.26). Catalysed by futalosine hydrolase: BFS30_06115.
5) Dehypoxanthine futalosine => Cyclic dehypoxanthine futalosine. Dehypoxanthine futalosine + S-Adenosyl-L-methionine <=> Cyclic dehypoxanthine futalosine + 5'-Deoxyadenosine + L-Methionine (R08588, EC 1.21.98.1). Catalysed by cyclic dehypoxanthinyl futalosine synthase: BFS30_00875.
6) Cyclic dehypoxanthine futalosine => 1,4-Dihydroxy-6-naphthoate. Cyclic dehypoxanthine futalosine <=> 1,4-Dihydroxy-6-naphthoate + Glycerone (R08589, EC 4.1.99.29). Catalysed by 5,8-dihydroxy-2-naphthoate synthase: BFS30_06110.

[Further reactions]
* 1,4-Dihydroxy-2-naphthoyl-CoA => 1,4-Dihydroxy-2-naphthoate. 1,4-Dihydroxy-2-naphthoyl-CoA + H2O <=> 1,4-Dihydroxy-2-naphthoate + CoA (R07262, EC 3.1.2.28). Catalysed by 1,4-dihydroxy-2-naphthoyl-CoA hydrolase: BFS30_05500.
* 4-Hydroxybenzoate + all-trans-Polyprenyl diphosphate => 4-Hydroxy-3-polyprenylbenzoate. all-trans-Polyprenyl diphosphate + 4-Hydroxybenzoate <=> 4-Hydroxy-3-polyprenylbenzoate + Diphosphate (R05000, EC 2.5.1.39). Catalysed by 4-hydroxybenzoate polyprenyltransferase: BFS30_13965.
* 2-Methoxy-6-all-trans-polyprenyl-1,4-benzoquinol => 5-Methoxy-2-methyl-3-(all-trans-polyprenyl)benzene-1,4-diol. S-Adenosyl-L-methionine + 2-Methoxy-6-all-trans-polyprenyl-1,4-benzoquinol <=> S-Adenosyl-L-homocysteine + 5-Methoxy-2-methyl-3-(all-trans-polyprenyl)benzene-1,4-diol (R09737, EC 2.1.1.201). Catalysed by demethylmenaquinone methyltransferase / 2-methoxy-6-polyprenyl-1,4-benzoquinol methylase: BFS30_13975.
* Demethylmenaquinol => Menaquinol. Demethylmenaquinol + S-Adenosyl-L-methionine <=> Menaquinol + S-Adenosyl-L-homocysteine (R09736, EC 2.1.1.163). Catalysed by demethylmenaquinone methyltransferase / 2-methoxy-6-polyprenyl-1,4-benzoquinol methylase: BFS30_13975.
* 4-Hydroxy-3-polyprenylbenzoate => 2-Polyprenylphenol. 2-Polyprenylphenol + CO2 <=> 4-Hydroxy-3-polyprenylbenzoate (R04985, EC 4.1.1.98). Catalysed by 4-hydroxy-3-polyprenylbenzoate decarboxylase: BFS30_17710; flavin prenyltransferase: BFS30_17575.
* Phylloquinone => Phylloquinol. Phylloquinone + NADH + H+ <=> Phylloquinol + NAD+ (R03816, EC 1.6.5.2). Catalysed by NAD(P)H dehydrogenase (quinone): BFS30_15860, BFS30_23190; NAD(P)H dehydrogenase (quinone): BFS30_15955; NAD(P)H dehydrogenase (quinone): BFS30_20450, BFS30_15055.
* Menaquinone => Menaquinol. Menaquinone + H+ + NADH <=> Menaquinol + NAD+ (R02964, EC 1.6.5.2). Catalysed by NAD(P)H dehydrogenase (quinone): BFS30_15860, BFS30_23190; NAD(P)H dehydrogenase (quinone): BFS30_15955; NAD(P)H dehydrogenase (quinone): BFS30_20450, BFS30_15055.
* 3-(4-Hydroxyphenyl)pyruvate => Homogentisate. 3-(4-Hydroxyphenyl)pyruvate + Oxygen <=> Homogentisate + CO2 (R02521, EC 1.13.11.27). Catalysed by 4-hydroxyphenylpyruvate dioxygenase: BFS30_10350.
* 2-Polyprenyl-6-methoxy-1,4-benzoquinone + S-Adenosyl-L-methionine <=> 2-Polyprenyl-3-methyl-6-methoxy-1,4-benzoquinone + S-Adenosyl-L-homocysteine (R08774). Catalysed by demethylmenaquinone methyltransferase / 2-methoxy-6-polyprenyl-1,4-benzoquinol methylase: BFS30_13975.

Name of this pathway: Ubiquinone and other terpenoid-quinone biosynthesis - Pedobacter steynii
KEGG pathway psty00130
Class: Metabolism > Metabolism of cofactors and vitamins

[Modules complete in this genome]
* Menaquinone biosynthesis, futalosine pathway (M00930)
